Organism: Pseudomonas fulva 12-X. Proteins placed by automatic annotation (unreviewed entries).

Sub-pathway: iminoaspartate from L-aspartate (oxidase route)
Step 1 of 1: L-aspartate oxidase (EC 1.4.3.16). Genes: Psefu_3243 (F6AA66)
  L-aspartate + O2 = iminosuccinate + H2O2 [RHEA:25876]

Sub-pathway: nicotinate D-ribonucleotide from nicotinate
Step 1 of 1: nicotinate phosphoribosyltransferase (EC 6.3.4.21). Genes: pncB (Psefu_3996, F6AIZ8)
  5-phospho-alpha-D-ribose 1-diphosphate + nicotinate + ATP + H2O = nicotinate beta-D-ribonucleotide + ADP + phosphate + diphosphate [RHEA:36163]

Sub-pathway: deamido-NAD(+) from nicotinate D-ribonucleotide
Step 1 of 1: nicotinate-nucleotide adenylyltransferase (EC 2.7.7.18). Genes: nadD (Psefu_3629, F6AEU6), Psefu_3998 (F6AJ00)
  nicotinate beta-D-ribonucleotide + ATP + H(+) = deamido-NAD(+) + diphosphate [RHEA:22860]

Sub-pathway: NAD(+) from deamido-NAD(+) (ammonia route)
Step 1 of 1: NAD(+) synthase (EC 6.3.1.5). Genes: nadE (Psefu_3995, F6AIZ7)
  deamido-NAD(+) + NH4(+) + ATP = AMP + diphosphate + NAD(+) + H(+) [RHEA:21188]

Sub-pathway: quinolinate from iminoaspartate
Step 1 of 1: quinolinate synthase (EC 2.5.1.72). Genes: nadA (Psefu_1540, F6AGX8)
  iminosuccinate + dihydroxyacetone phosphate = quinolinate + phosphate + 2 H2O + H(+) [RHEA:25888]

Not placed at a step:
Other members. Genes: Psefu_0599 (F6AIJ1)

Pathway: NAD(+) biosynthesis (cofactor biosynthesis) in Pseudomonas fulva 12-X.
